Organism: Musa acuminata
Source: MapMan bin assignment (PLAZA 5.0)

Genes assigned to this bin (1):
- Ma06_g14230

MapMan bin: RNA processing > pre-mRNA splicing > U12-type-intron-specific minor spliceosome > splicing factor (RGH3)
Identifier: 16.2.4.3
Parent bin: RNA processing > pre-mRNA splicing > U12-type-intron-specific minor spliceosome
